Galactose metabolism in Adonisia turfae CCMR0081

Class: Carbohydrate metabolism. Proteins placed by automatic annotation (unreviewed entries).

Member: UDP-glucose 4-epimerase (EC 5.1.3.2). Genes: galE (DXZ20_24965, A0A6M0RST3)
  UDP-alpha-D-glucose = UDP-alpha-D-galactose [RHEA:22168]
